Carbohydrate-active enzymes of one genome, by CAZy family (locus or protein name [GenBank protein]).
Glycoside Hydrolases (GH) in 16 proteins; GlycosylTransferases (GT) in 18 proteins; Carbohydrate Esterases (CE) in 1 proteins; Carbohydrate-Binding Modules (CBM) in 2 proteins

GH3 (1): CBNA_0927 [AIT63217.1]
GH18 (2): CBNA_2079 [AIT64262.1]; CBNA_0977 (fragment) [AIT63264.1]
GH23 (1): CBNA_0953 [AIT63242.1]
GH23+CBM50+CBM50+CBM50 (1): CBNA_0476 [AIT62808.1]
GH24 (1): CBNA_0785 [AIT63090.1]
GH37 (1): CBNA_1206 [AIT63465.1]
GH65 (1): CBNA_0859 (fragment) [AIT63158.1]
GH102 (2): CBNA_0962 (fragment) [AIT63251.1]; CBNA_0963 (fragment) [AIT63252.1]
GH103 (2): CBNA_1290 [AIT63543.1]; CBNA_0897 [AIT63189.1]
GHnc (4): CBNA_2094 (fragment) [AIT64274.1]; CBNA_0295 (fragment) [AIT62653.1]; CBNA_1356 [AIT63603.1]; CBNA_0828 [AIT63128.1]
GT2 (5): CBNA_1559 (possible fragment) [AIT63794.1]; CBNA_0321 [AIT62676.1]; CBNA_1261 [AIT63515.1]; CBNA_0750 [AIT63061.1]; CBNA_1563 [AIT63798.1]
GT4 (4): CBNA_0668 [AIT62981.1]; CBNA_0673 [AIT62986.1]; CBNA_0671 [AIT62984.1]; CBNA_0669 [AIT62982.1]
GT9 (2): CBNA_2038 [AIT64226.1]; CBNA_0317 [AIT62672.1]
GT19 (1): CBNA_1637 [AIT63864.1]
GT28 (1): CBNA_1911 [AIT64109.1]
GT30 (1): CBNA_1991 [AIT64180.1]
GT51 (1): CBNA_0162 [AIT62528.1]
GT119 (2): CBNA_1914 [AIT64111.1]; CBNA_1289 [AIT63542.1]
GT121 (1): CBNA_0319 [AIT62674.1]
CE11 (1): CBNA_1904 [AIT64102.1]
CBM50 (1): CBNA_0311 [AIT62667.1]

Together, these records describe Coxiella burnetii str. Namibia.